Organism: Rattus norvegicus (translated from human by orthology)

Regulation collected from pathway and interaction resources:
1. A0A0G2JSI8 regulates transcription of [this gene product] [HTRIdb; PMID 20610535]
2. E2f4 regulates transcription of [this gene product] [HTRIdb; PMID 17531812]

Target: Sucnr1
Identifier: Q6IYF9
Protein name: Succinate receptor 1